# Valine, leucine and isoleucine degradation - Flavihumibacter rivuli
KEGG pathway flv00280
Organism: Flavihumibacter rivuli (Prokaryotes > Bacteria > Bacteroidota > Flavihumibacter)
Genes are placed on KEGG's reference pathway by orthology. The organism may not use every step.
Class: Metabolism > Amino acid metabolism

## Leucine degradation, leucine => acetoacetate + acetyl-CoA (module M00036, partly present)
(1) L-Leucine <=> 4-Methyl-2-oxopentanoate. L-Leucine + 2-Oxoglutarate <=> 4-Methyl-2-oxopentanoate + L-Glutamate (R01090, EC 2.6.1.42). Catalysed by branched-chain amino acid aminotransferase: KJS94_07595, KJS94_07950.
(2) 4-Methyl-2-oxopentanoate + Enzyme N6-(lipoyl)lysine => [Dihydrolipoyllysine-residue (2-methylpropanoyl)transferase] S-(3-methylbutanoyl)dihydrolipoyllysine. 4-Methyl-2-oxopentanoate + Thiamin diphosphate <=> 3-Methyl-1-hydroxybutyl-ThPP + CO2 (R07601, EC 1.2.4.4). Catalysed by 2-oxoisovalerate dehydrogenase E1 component: KJS94_01090, KJS94_12950. Then: 3-Methyl-1-hydroxybutyl-ThPP + Enzyme N6-(lipoyl)lysine <=> [Dihydrolipoyllysine-residue (2-methylpropanoyl)transferase] S-(3-methylbutanoyl)dihydrolipoyllysine + Thiamin diphosphate (R07602, EC 1.2.4.4). Catalysed by 2-oxoisovalerate dehydrogenase E1 component: KJS94_01090, KJS94_12950.
(3) [Dihydrolipoyllysine-residue (2-methylpropanoyl)transferase] S-(3-methylbutanoyl)dihydrolipoyllysine => 3-Methylbutanoyl-CoA + Enzyme N6-(dihydrolipoyl)lysine. 3-Methylbutanoyl-CoA + Enzyme N6-(dihydrolipoyl)lysine <=> CoA + [Dihydrolipoyllysine-residue (2-methylpropanoyl)transferase] S-(3-methylbutanoyl)dihydrolipoyllysine (R04097, EC 2.3.1.168). Catalysed by 2-oxoisovalerate dehydrogenase E2 component (dihydrolipoyl transacylase): KJS94_05270.
(4) Enzyme N6-(dihydrolipoyl)lysine => Enzyme N6-(lipoyl)lysine. Enzyme N6-(dihydrolipoyl)lysine + NAD+ <=> Enzyme N6-(lipoyl)lysine + NADH + H+ (R07618, EC 1.8.1.4). Catalysed by dihydrolipoyl dehydrogenase: lpdA (KJS94_07200).
(5) From the product of step 3: 3-Methylbutanoyl-CoA => 3-Methylcrotonyl-CoA. Reaction R04095. No gene is listed for this step.
(6) 3-Methylcrotonyl-CoA => 3-Methylglutaconyl-CoA. Reaction R04138. No gene is listed for this step.
(7) 3-Methylglutaconyl-CoA <=> (S)-3-Hydroxy-3-methylglutaryl-CoA. Reaction R02085. No gene is listed for this step.
(8) (S)-3-Hydroxy-3-methylglutaryl-CoA => Acetoacetate. (S)-3-Hydroxy-3-methylglutaryl-CoA <=> Acetyl-CoA + Acetoacetate (R01360, EC 4.1.3.4). Catalysed by hydroxymethylglutaryl-CoA lyase: KJS94_06275.

## Propanoyl-CoA metabolism, propanoyl-CoA => succinyl-CoA (module M00741, partly present)
(1) Propanoyl-CoA => (S)-Methylmalonyl-CoA. Reaction R01859. No gene is listed for this step.
(2) (S)-Methylmalonyl-CoA <=> (R)-Methylmalonyl-CoA. (R)-Methylmalonyl-CoA <=> (S)-Methylmalonyl-CoA (R02765, EC 5.1.99.1). Catalysed by methylmalonyl-CoA/ethylmalonyl-CoA epimerase: mce (KJS94_10035).
(3) (R)-Methylmalonyl-CoA <=> Succinyl-CoA (R00833, EC 5.4.99.2). Catalysed by methylmalonyl-CoA mutase, N-terminal domain: KJS94_07125; methylmalonyl-CoA mutase, C-terminal domain: KJS94_09970.

## Further reactions
* 3-Methyl-2-oxobutanoic acid + Thiamin diphosphate => 2-Methyl-1-hydroxypropyl-ThPP. 3-Methyl-2-oxobutanoic acid + Thiamin diphosphate <=> 2-Methyl-1-hydroxypropyl-ThPP + CO2 (R07599, EC 1.2.4.4). Catalysed by 2-oxoisovalerate dehydrogenase E1 component: KJS94_01090, KJS94_12950.
* 2-Methyl-1-hydroxypropyl-ThPP + Enzyme N6-(lipoyl)lysine <=> [Dihydrolipoyllysine-residue (2-methylpropanoyl)transferase] S-(2-methylpropanoyl)dihydrolipoyllysine + Thiamin diphosphate (R07600, EC 1.2.4.4). Catalysed by 2-oxoisovalerate dehydrogenase E1 component: KJS94_01090, KJS94_12950.
* (S)-3-Methyl-2-oxopentanoic acid + Thiamin diphosphate => 2-Methyl-1-hydroxybutyl-ThPP. (S)-3-Methyl-2-oxopentanoic acid + Thiamin diphosphate <=> 2-Methyl-1-hydroxybutyl-ThPP + CO2 (R07603, EC 1.2.4.4). Catalysed by 2-oxoisovalerate dehydrogenase E1 component: KJS94_01090, KJS94_12950.
* Enzyme N6-(lipoyl)lysine + 2-Methyl-1-hydroxybutyl-ThPP => [Dihydrolipoyllysine-residue (2-methylpropanoyl)transferase] S-(2-methylbutanoyl)dihydrolipoyllysine + Thiamin diphosphate. 2-Methyl-1-hydroxybutyl-ThPP + Enzyme N6-(lipoyl)lysine <=> [Dihydrolipoyllysine-residue (2-methylpropanoyl)transferase] S-(2-methylbutanoyl)dihydrolipoyllysine + Thiamin diphosphate (R07604, EC 1.2.4.4). Catalysed by 2-oxoisovalerate dehydrogenase E1 component: KJS94_01090, KJS94_12950.
* [Dihydrolipoyllysine-residue (2-methylpropanoyl)transferase] S-(2-methylbutanoyl)dihydrolipoyllysine => (S)-2-Methylbutanoyl-CoA + Enzyme N6-(dihydrolipoyl)lysine. (S)-2-Methylbutanoyl-CoA + Enzyme N6-(dihydrolipoyl)lysine <=> CoA + [Dihydrolipoyllysine-residue (2-methylpropanoyl)transferase] S-(2-methylbutanoyl)dihydrolipoyllysine (R03174, EC 2.3.1.168). Catalysed by 2-oxoisovalerate dehydrogenase E2 component (dihydrolipoyl transacylase): KJS94_05270.
* 2-Methylacetoacetyl-CoA => Propanoyl-CoA + Acetyl-CoA. Propanoyl-CoA + Acetyl-CoA <=> CoA + 2-Methylacetoacetyl-CoA (R00927, EC 2.3.1.16). Catalysed by acetyl-CoA acyltransferase: KJS94_17555.
* Acetyl-CoA <=> Acetoacetyl-CoA. 2 Acetyl-CoA <=> CoA + Acetoacetyl-CoA (R00238, EC 2.3.1.16, 2.3.1.9). Catalysed by acetyl-CoA C-acetyltransferase: KJS94_04770; acetyl-CoA acyltransferase: KJS94_17555.
* [Dihydrolipoyllysine-residue (2-methylpropanoyl)transferase] S-(2-methylpropanoyl)dihydrolipoyllysine => 2-Methylpropanoyl-CoA + Enzyme N6-(dihydrolipoyl)lysine. 2-Methylpropanoyl-CoA + Enzyme N6-(dihydrolipoyl)lysine <=> CoA + [Dihydrolipoyllysine-residue (2-methylpropanoyl)transferase] S-(2-methylpropanoyl)dihydrolipoyllysine (R02662, EC 2.3.1.168). Catalysed by 2-oxoisovalerate dehydrogenase E2 component (dihydrolipoyl transacylase): KJS94_05270.
* (S)-Methylmalonate semialdehyde => Methylmalonate. (S)-Methylmalonate semialdehyde + NAD+ + H2O <=> Methylmalonate + NADH + H+ (R03869, EC 1.2.1.3). Catalysed by aldehyde dehydrogenase (NAD+): KJS94_15810.
* Acetoacetate <=> Acetoacetyl-CoA. Succinyl-CoA + Acetoacetate <=> Succinate + Acetoacetyl-CoA (R00410, EC 2.8.3.5). Catalysed by 3-oxoacid CoA-transferase subunit A: KJS94_00455; 3-oxoacid CoA-transferase subunit B: KJS94_00465.
* L-Valine <=> 3-Methyl-2-oxobutanoic acid. L-Valine + 2-Oxoglutarate <=> 3-Methyl-2-oxobutanoic acid + L-Glutamate (R01214, EC 2.6.1.42). Catalysed by branched-chain amino acid aminotransferase: KJS94_07595, KJS94_07950.
* L-Isoleucine <=> (S)-3-Methyl-2-oxopentanoic acid. L-Isoleucine + 2-Oxoglutarate <=> (S)-3-Methyl-2-oxopentanoic acid + L-Glutamate (R02199, EC 2.6.1.42). Catalysed by branched-chain amino acid aminotransferase: KJS94_07595, KJS94_07950.
* L-3-Aminoisobutanoate <=> (S)-Methylmalonate semialdehyde. L-3-Aminoisobutanoate + 2-Oxoglutarate <=> (S)-Methylmalonate semialdehyde + L-Glutamate (R04188, EC 2.6.1.22). Catalysed by 4-aminobutyrate aminotransferase / (S)-3-amino-2-methylpropionate transaminase / 5-aminovalerate transaminase: gabT (KJS94_12055), gabT (KJS94_12075).

## Compounds on the reference map, across all species
Acetyl-CoA; Thiamin diphosphate; Succinyl-CoA; Propanoyl-CoA; L-Leucine; 3-Methyl-2-oxobutanoic acid; Acetoacetate; L-Valine; 4-Methyl-2-oxopentanoate; Acetoacetyl-CoA; 2-Methyl-3-oxopropanoate; (S)-3-Hydroxy-3-methylglutaryl-CoA; L-Isoleucine; 2-Methylpropanoyl-CoA; (S)-3-Methyl-2-oxopentanoic acid; (S)-Methylmalonyl-CoA; (R)-3-Amino-2-methylpropanoate; (R)-Methylmalonyl-CoA; Methylmalonate; 3-Methylbutanoyl-CoA; 3-Methylcrotonyl-CoA; 3-Methylglutaconyl-CoA; L-3-Aminoisobutanoate; 2-Methylacetoacetyl-CoA; 2-Methylbut-2-enoyl-CoA; 2-Methylprop-2-enoyl-CoA; (2S,3S)-3-Hydroxy-2-methylbutanoyl-CoA; Branched chain fatty acid; 3-Hydroxyisovaleryl-CoA; (S)-3-Hydroxyisobutyryl-CoA; (S)-3-Hydroxyisobutyrate; (S)-Methylmalonate semialdehyde; Enzyme N6-(lipoyl)lysine; Enzyme N6-(dihydrolipoyl)lysine; 3-Methyl-1-hydroxybutyl-ThPP; [Dihydrolipoyllysine-residue (2-methylpropanoyl)transferase] S-(3-methylbutanoyl)dihydrolipoyllysine; 2-Methyl-1-hydroxypropyl-ThPP; [Dihydrolipoyllysine-residue (2-methylpropanoyl)transferase] S-(2-methylpropanoyl)dihydrolipoyllysine; 2-Methyl-1-hydroxybutyl-ThPP; [Dihydrolipoyllysine-residue (2-methylpropanoyl)transferase] S-(2-methylbutanoyl)dihydrolipoyllysine; (S)-2-Methylbutanoyl-CoA; 3-Hydroxyisovalerate

## Related pathways
* Citrate cycle (TCA cycle); Pyrimidine metabolism; Valine, leucine and isoleucine biosynthesis; Propanoate metabolism; Terpenoid backbone biosynthesis
